LPS O-antigen biosynthesis in Marinobacter subterrani

Class: Bacterial outer membrane biogenesis. Proteins placed by automatic annotation (unreviewed entries).

Member: dTDP-4-dehydrorhamnose reductase (EC 1.1.1.133). Genes: Msub_20966 (A0A0J7LXX8)
  dTDP-beta-L-rhamnose + NADP(+) = dTDP-4-dehydro-beta-L-rhamnose + NADPH + H(+) [RHEA:21796]
